Disease: Cerebellar, Ocular, Craniofacial, and Genital Syndrome
Species: Mus musculus
Database: Rat Genome Database disease ontology annotations
Description: A disease characterized by moderate to severe developmental delay and impaired intellectual development, severe cerebellar hypoplasia, a noticeably short forehead, medially sparse/flared and laterally extended eyebrows, corneal dystrophy, underdeveloped labioscrotal folds, and tufts of hair extruding from the lactiferous ducts with breast and nipple underdevelopment.
Identifier: DOID:9008126
Synonyms: COFG; MAB21L1-RELATED DISORDER; MAB21L1-RELATED DISORDERS
Parent terms: is a reproductive system disease; is a cerebellar disease; is a eye disease; is a Craniofacial Abnormalities
Evidence codes: ISO sequence orthology

Genes annotated directly (1):
- Mab21l1 (mab-21-like 1): ISO from OMIM
